2-deoxy-D-ribose 1-phosphate degradation in Salinicoccus hispanicus

Class: Carbohydrate degradation. Proteins placed by automatic annotation (unreviewed entries).

Sub-pathway: D-glyceraldehyde 3-phosphate and acetaldehyde from 2-deoxy-alpha-D-ribose 1-phosphate
Step 2 of 2: deoxyribose-phosphate aldolase (EC 4.1.2.4). Genes: deoC (GQ671_02075, A0A6N8TYJ2), deoC (GQ671_08505, A0A6N8U6Q4)
  2-deoxy-D-ribose 5-phosphate = D-glyceraldehyde 3-phosphate + acetaldehyde [RHEA:12821]
